One subsystem of Gut microbiome atlas model msp_0670, a genome-scale metabolic model of unclassified Oscillibacter (metagenomic species pangenome msp_0670): 10 reactions.
The model file names no subsystems; reactions are grouped by the subsystem or pathway that their identifiers have in BiGG, VMH, KEGG or MetaCyc, so a group may be only a fragment of its pathway.

1. Galactosylglycerol galactohydrolase, EC 3.2.1.22
   H2O + Galactosylglycerol -> Glycerol + Galactose  (cytosol)

2. 1-alpha-D-Galactosyl-myo-inositol galactohydrolase, EC 3.2.1.22
   H2O + Galactinol -> Galactose + L-Inositol  (cytosol)

3. Epimelibiose galactohydrolase, EC 3.2.1.22
   H2O + Epimelibiose -> Galactose + D-Mannose  (cytosol)

4. Melibiitol galactohydrolase, EC 3.2.1.22
   H2O + Melibiitol -> Galactose + Sorbitol  (cytosol)

5. ATP:D-tagatose-6-phosphate 1-phosphotransferase, EC 2.7.1.11, 2.7.1.144, 2.7.1.145, 2.7.1.56
   ATP + D-Tagatose 6-phosphate -> ADP + D-Tagatose 1,6-biphosphate  (cytosol)

6. a-galactosidase (stachyose), EC 3.2.1.22
   H2O + Stachyose -> Galactose + Melitose  (cytosol)

7. Raffinose galactohydrolase, EC 3.2.1.22
   H2O + Melitose -> Sucrose + Galactose  (cytosol)

8. alpha-D-Glucoside glucohydrolase, EC 3.2.1.20, 3.2.1.26, 3.2.1.48
   H2O + Sucrose -> D-Glucose + D-Fructose  (cytosol)

9. rxn03838, EC 3.2.1.22
   H2O + Manninotriose -> Galactose + Melibiose  (cytosol)

10. alpha-D-Glucoside glucohydrolase, EC 3.2.1.20, 3.2.1.22
   H2O + Melibiose -> D-Glucose + Galactose  (cytosol)

Subsystem: Galactose metabolism